Organism: Oropetium thomaeum
Source: MapMan bin assignment (PLAZA 5.0)

Receptor protein (2):
Ot_Chr3_g12640, Ot_Chr4_gn35513

Receptor protein (1):
Ot_Chr3_g07390

MapMan bin: Phytohormone action > salicylic acid > perception and signal transduction
Identifier: 11.8.2
Parent bin: Phytohormone action > salicylic acid
Child terms with annotated genes: Phytohormone action > salicylic acid > perception and signal transduction > receptor protein (NPR3/4) (2); Phytohormone action > salicylic acid > perception and signal transduction > receptor protein (NPR1) (1)
